N-acetylneuraminate degradation in Serratia odorifera DSM 4582

Class: Amino-sugar metabolism. Proteins placed by automatic annotation (unreviewed entries).

Sub-pathway: D-fructose 6-phosphate from N-acetylneuraminate
Step 3 of 5: N-acylglucosamine-6-phosphate 2-epimerase (EC 5.1.3.9). Genes: nanE (HMPREF0758_4469, D4E8G9)
  an N-acyl-D-glucosamine 6-phosphate = an N-acyl-D-mannosamine 6-phosphate [RHEA:23932]
Step 5 of 5: glucosamine-6-phosphate deaminase (EC 3.5.99.6). Genes: nagB (HMPREF0758_4887, D4E9N7)
  alpha-D-glucosamine 6-phosphate + H2O = beta-D-fructose 6-phosphate + NH4(+) [RHEA:12172]
